Urea degradation in Nannizzia gypsea CBS 118893

Class: Nitrogen metabolism. Proteins placed by automatic annotation (unreviewed entries).

Sub-pathway: CO(2) and NH(3) from urea (urease route)
Step 1 of 1: urease (EC 3.5.1.5). Genes: MGYG_07437 (E4V356)
  urea + 2 H2O + H(+) = hydrogencarbonate + 2 NH4(+) [RHEA:20557]
